Fatty acid biosynthesis in Terrisporobacter othiniensis
Subsystem of 1577792.3 (emmamglass/ProbioticsAndWomensHealth), a genome-scale metabolic model of Terrisporobacter othiniensis. It holds 36 reactions and 19 genes.
The model file names no subsystems; reactions are grouped by the subsystem or pathway that their identifiers have in BiGG, VMH, KEGG or MetaCyc, so a group may be only a fragment of its pathway.
Identifiers like roc:HF520_05865 are KEGG genes, often of other species, which seem to stand in for this genome's matching genes.

reaction | equation | compartment | EC | gene rule | PMID
rxn38011_c: ACCOACr | ATP + Acetyl-CoA + H2CO3 => Malonyl-CoA + ADP + Phosphate + H+ | cytosol | 6.4.1.2 | roc:HF520_05865 or roc:HF520_05855 or roc:HF520_05590 or roc:HF520_05595 or roc:HF520_05850 or roc:HF520_05845 | -
rxn30156_c: FabD | H+ + Malonyl-CoA + ACP <=> CoA + Malonyl-acyl-carrierprotein- | cytosol | 2.3.1.39, 2.3.1.85, 2.3.1.86 | roc:HF520_05880 | -
rxn38482_c: 3-oxo-hexanoyl-[acyl-carrier protein] synthase | Butyryl-ACP + Malonyl-acyl-carrierprotein- <=> 3-Oxohexanoyl-[acp] + ACP + CO2 | cytosol | 2.3.1.179, 2.3.1.180, 2.3.1.41 | roc:HF520_05870 | -
rxn38484_c: 3-Hydroxyhexanoyl-[Acyl-Carrier Protein] Reductase | D-3-Hydroxyhexanoyl-[acp] + NADP <=> NADPH + 3-Oxohexanoyl-[acp] | cytosol | 1.1.1.100, 2.3.1.85, 2.3.1.86 | tsg:HLK68_02760 or cbe:Cbei_2398 or roc:HF520_05875 or dwd:DSCW_59060 or roc:HF520_05630 | -
rxn31276_c: 3-oxoacyl-[acyl-carrier-protein] synthase | Myristoyl-ACP + Malonyl-acyl-carrierprotein- <=> 3-oxohexadecanoyl-acp + CO2 + ACP | cytosol | 2.3.1.179, 2.3.1.180, 2.3.1.41 | roc:HF520_05870 | -
rxn31257_c: (3R)-3-Hydroxypalmitoyl-[acyl-carrier-protein]:NADP+ oxidoreductase | R-3-hydroxypalmitoyl-acyl-carrierprotein- + NADP + 2 H+ <=> NADPH + 3-oxohexadecanoyl-acp | cytosol | 1.1.1.100, 2.3.1.85, 2.3.1.86 | tsg:HLK68_02760 or cbe:Cbei_2398 or roc:HF520_05875 or dwd:DSCW_59060 or roc:HF520_05630 | -
rxn38486_c: 3-oxo-decanoyl-[acyl-carrier protein] synthase | Octanoyl-ACP + Malonyl-acyl-carrierprotein- <=> 3-oxodecanoyl-acp + CO2 + ACP | cytosol | 2.3.1.179, 2.3.1.180, 2.3.1.41 | roc:HF520_05870 | -
rxn31255_c: (3R)-3-Hydroxydecanoyl-[acyl-carrier-protein]:NADP+ oxidoreductase | (R)-3-Hydroxydecanoyl-[acyl-carrier protein] + NADP <=> NADPH + H+ + 3-oxodecanoyl-acp | cytosol | 1.1.1.100, 2.3.1.85, 2.3.1.86 | tsg:HLK68_02760 or cbe:Cbei_2398 or roc:HF520_05875 or dwd:DSCW_59060 or roc:HF520_05630 | -
rxn38490_c: Beta-Ketoacyl-Acp Synthetase | Dodecanoyl-ACP + Malonyl-acyl-carrierprotein- <=> 3-oxotetradecanoyl-acp + CO2 + ACP | cytosol | 2.3.1.179, 2.3.1.180, 2.3.1.41 | roc:HF520_05870 | -
rxn38492_c: 3-Oxo-Meristoyl-[Acyl-Carrier Protein] Reductase | HMA + NADP <=> NADPH + 3-oxotetradecanoyl-acp | cytosol | 1.1.1.100, 2.3.1.85, 2.3.1.86 | tsg:HLK68_02760 or cbe:Cbei_2398 or roc:HF520_05875 or dwd:DSCW_59060 or roc:HF520_05630 | -
rxn38485_c: 3-oxo-octanoyl-[acyl-carrier protein] synthase | Hexanoyl-ACP + H+ + Malonyl-acyl-carrierprotein- <=> 3-oxooctanoyl-acp + CO2 + ACP | cytosol | 2.3.1.179, 2.3.1.180, 2.3.1.41 | roc:HF520_05870 | -
rxn31256_c: (3R)-3-Hydroxyoctanoyl-[acyl-carrier-protein]:NADP+ oxidoreductase | (R)-3-Hydroxyoctanoyl-[acyl-carrier protein] + NADP <=> NADPH + H+ + 3-oxooctanoyl-acp | cytosol | 1.1.1.100, 2.3.1.85, 2.3.1.86 | tsg:HLK68_02760 or cbe:Cbei_2398 or roc:HF520_05875 or dwd:DSCW_59060 or roc:HF520_05630 | -
rxn37965_c: Acetoacetyl-[Acyl-Carrier Protein] Synthase | Acetyl-ACP + Malonyl-acyl-carrierprotein- <=> Acetoacetyl-ACP + CO2 + ACP | cytosol | 2.3.1.179, 2.3.1.180, 2.3.1.41 | roc:HF520_05870 | -
rxn31254_c: (3R)-3-Hydroxybutanoyl-[acyl-carrier protein]:NADP+ oxidoreductase | (R)-3-Hydroxybutanoyl-[acyl-carrier protein] + NADP <=> NADPH + Acetoacetyl-ACP | cytosol | 1.1.1.100, 2.3.1.85, 2.3.1.86 | tsg:HLK68_02760 or cbe:Cbei_2398 or roc:HF520_05875 or dwd:DSCW_59060 or roc:HF520_05630 | -
rxn38487_c: 3-oxo-dodecanoyl-[acyl-carrier protein] synthase | Decanoyl-ACP + Malonyl-acyl-carrierprotein- <=> 3-oxododecanoyl-acp + CO2 + ACP | cytosol | 2.3.1.179, 2.3.1.180, 2.3.1.41 | roc:HF520_05870 | -
rxn38489_c: 3-Oxo-Dodecanoyl-[Acyl-Carrier Protein] Reductase | D-3-Hydroxydodecanoyl-[acp] + NADP <=> NADPH + 3-oxododecanoyl-acp | cytosol | 1.1.1.100, 2.3.1.85, 2.3.1.86 | tsg:HLK68_02760 or cbe:Cbei_2398 or roc:HF520_05875 or dwd:DSCW_59060 or roc:HF520_05630 | -
rxn30096_c: 3-Oxoacyl-[Acyl-Carrier-Protein] Synthase Homolog | hexadecanoyl-acp + H+ + Malonyl-acyl-carrierprotein- <=> 3-Oxostearoyl-[acp] + CO2 + ACP | cytosol | 2.3.1.-, 2.3.1.179, 2.3.1.41 | roc:HF520_05870 | -
rxn34727_c: Fatty-Acyl-Acp Hydrolase (N-C8:0) | H2O + Octanoyl-ACP <=> octanoate + H+ + ACP | cytosol | 3.1.2.-, 3.1.2.14 | roc:HF520_01885 or cpr:CPR_2637 | -
rxn34719_c: Fatty-Acyl-Acp Hydrolase (N-C10:0) | H2O + Decanoyl-ACP <=> Decanoate + H+ + ACP | cytosol | 3.1.2.-, 3.1.2.14 | roc:HF520_01885 or cpr:CPR_2637 | -
rxn37968_c: 3.1.2.21-RXN | H2O + Dodecanoyl-ACP <=> ddca + H+ + ACP | cytosol | 3.1.2.14, 3.1.2.21 | roc:HF520_01885 or cpr:CPR_2637 | -
rxn05349_c: acetyl-CoA:[acyl-carrier-protein] S-acetyltransferase | Acetyl-CoA + ACP <=> CoA + Acetyl-ACP | cytosol | 2.3.1.179, 2.3.1.180, 2.3.1.38 | - | -
rxn37337_c: Acyl-Coenzyme A Ligase | ATP + CoA + Palmitate => PPi + AMP + H+ + Palmitoyl-CoA | cytosol | 6.2.1.3 | cdy:F3K33_18190 or bgm:CAL15_20670 | -
rxn31253_c: 2enoyl-acp reductase (c4:0) | NAD + Butyryl-ACP <=> But-2-enoyl-[acyl-carrier protein] + NADH + 2 H+ | cytosol | 1.3.1.9, 2.3.1.86 | roc:HF520_05885 | -
rxn31321_c: Crotonoyl-[Acyl-Carrier-Protein] Hydratase | (R)-3-Hydroxybutanoyl-[acyl-carrier protein] <=> H2O + But-2-enoyl-[acyl-carrier protein] | cytosol | 4.2.1.58 | roc:HF520_05860 | -
rxn31275_c: C-acyltransferase(decarboxylating, oxoacyl- and enoyl-reducing) | NAD + Myristoyl-ACP <=> (2E)-Tetradecenoyl-[acp] + NADH + 2 H+ | cytosol | 1.3.1.9, 2.3.1.86 | roc:HF520_05885 | -
rxn31326_c: Fatty-Acid Synthase | HMA <=> H2O + (2E)-Tetradecenoyl-[acp] | cytosol | 2.3.1.85, 2.3.1.86, 4.2.1.59 | roc:HF520_05860 | -
rxn25749_c: Trans Dodec-2-Enoyl-[Acp] Reductase | NAD + Dodecanoyl-ACP <=> (2E)-Dodecenoyl-[acp] + NADH + 2 H+ | cytosol | 1.3.1.9, 2.3.1.86 | roc:HF520_05885 | -
rxn31325_c: Fatty-Acid Synthase | D-3-Hydroxydodecanoyl-[acp] <=> H2O + (2E)-Dodecenoyl-[acp] | cytosol | 2.3.1.85, 2.3.1.86, 4.2.1.58 | roc:HF520_05860 | -
rxn31277_c: 2enoyl-acp reductase (c16:0) | NAD + hexadecanoyl-acp <=> (2E)-Hexadecenoyl-[acp] + NADH + H+ | cytosol | 1.3.1.9, 2.3.1.86 | roc:HF520_05885 | -
rxn31327_c: Fatty-Acid Synthase | 2 H+ + R-3-hydroxypalmitoyl-acyl-carrierprotein- <=> H2O + (2E)-Hexadecenoyl-[acp] | cytosol | 2.3.1.85, 2.3.1.86, 4.2.1.61 | roc:HF520_05860 | -
rxn25746_c: Trans Oct-2-Enoyl-[Acp] Reductase | NAD + Octanoyl-ACP <=> (2E)-Octenoyl-[acp] + NADH + H+ | cytosol | 1.3.1.9, 2.3.1.86 | roc:HF520_05885 | -
rxn31323_c: Fatty-Acid Synthase | (R)-3-Hydroxyoctanoyl-[acyl-carrier protein] <=> H2O + (2E)-Octenoyl-[acp] | cytosol | 2.3.1.85, 2.3.1.86, 4.2.1.58 | roc:HF520_05860 | -
rxn31272_c: 2enoyl-acp reductase (c10:0) | NAD + Decanoyl-ACP <=> (2E)-Decenoyl-[acp] + NADH + 2 H+ | cytosol | 1.3.1.9, 2.3.1.86 | roc:HF520_05885 | -
rxn31324_c: Fatty-Acid Synthase | (R)-3-Hydroxydecanoyl-[acyl-carrier protein] <=> H2O + H+ + (2E)-Decenoyl-[acp] | cytosol | 2.3.1.85, 2.3.1.86, 4.2.1.58 | roc:HF520_05860 | -
rxn25745_c: Trans Hex-2-Enoyl-[Acp]-Reductase | NAD + Hexanoyl-ACP <=> (2E)-Hexenoyl-[acp] + NADH + H+ | cytosol | 1.3.1.9, 2.3.1.86 | roc:HF520_05885 | -
rxn31322_c: Fatty-Acid Synthase | D-3-Hydroxyhexanoyl-[acp] <=> H2O + (2E)-Hexenoyl-[acp] | cytosol | 2.3.1.85, 2.3.1.86, 4.2.1.58 | roc:HF520_05860 | -